Pathway: D-Amino acid metabolism - Streptomyces microflavus
KEGG pathway sfi00470
Organism: Streptomyces microflavus (Prokaryotes > Bacteria > Actinomycetota > Streptomyces)
The steps and any description are KEGG's general ones. This genome's genes are matched to them by orthology.
Class: Metabolism > Metabolism of other amino acids

Reactions:
* cis-4-Hydroxy-D-proline => 1-Pyrroline-4-hydroxy-2-carboxylate. cis-4-Hydroxy-D-proline + Acceptor <=> 1-Pyrroline-4-hydroxy-2-carboxylate + Reduced acceptor (R11428, EC 1.5.99.-). Catalysed by D-hydroxyproline dehydrogenase subunit beta: SFUL_5846; D-hydroxyproline dehydrogenase subunit alpha: SFUL_5848.
* 1-Pyrroline-4-hydroxy-2-carboxylate => 2,5-Dioxopentanoate. 1-Pyrroline-4-hydroxy-2-carboxylate + H2O <=> 2,5-Dioxopentanoate + Ammonia (R02280, EC 3.5.4.22). Catalysed by 1-pyrroline-4-hydroxy-2-carboxylate deaminase: SFUL_5849.
* cis-4-Hydroxy-D-proline => 1-Pyrroline-4-hydroxy-2-carboxylate. cis-4-Hydroxy-D-proline + Oxygen <=> 1-Pyrroline-4-hydroxy-2-carboxylate + Hydrogen peroxide (R04221, EC 1.4.3.3). Catalysed by D-amino-acid oxidase: SFUL_3187, SFUL_6509.
* D-Arginine => D-Ornithine. D-Arginine + H2O <=> D-Ornithine + Urea (R02458, EC 3.5.3.10). Catalysed by guanidinobutyrase / D-arginase: SFUL_2340.
* D-Ornithine => 5-Amino-2-oxopentanoic acid. D-Ornithine + H2O + Oxygen <=> 5-Amino-2-oxopentanoic acid + Ammonia + Hydrogen peroxide (R02457, EC 1.4.3.3). Catalysed by D-amino-acid oxidase: SFUL_3187, SFUL_6509.
* D-Arginine => 5-Guanidino-2-oxopentanoate. D-Arginine + H2O + Oxygen <=> 5-Guanidino-2-oxopentanoate + Ammonia + Hydrogen peroxide (R02923, EC 1.4.3.3). Catalysed by D-amino-acid oxidase: SFUL_3187, SFUL_6509.
* L-Alanine <=> D-Alanine (R00401, EC 5.1.1.1). Catalysed by alanine racemase: SFUL_4547.
* D-Alanine => D-Alanyl-D-alanine. ATP + 2 D-Alanine <=> ADP + Orthophosphate + D-Alanyl-D-alanine (R01150, EC 6.3.2.4). Catalysed by D-alanine-D-alanine ligase: SFUL_5455.
* D-Glutamine => D-Glutamate. D-Glutamine + H2O <=> D-Glutamate + Ammonia (R01579, EC 3.5.1.2). Catalysed by glutaminase: SFUL_358, SFUL_2051; phosphoribosylformylglycinamidine synthase subunit PurQ / glutaminase: SFUL_3846.
* D-Glutamate => UDP-N-acetylmuramoyl-L-alanyl-D-glutamate. ATP + UDP-N-acetylmuramoyl-L-alanine + D-Glutamate <=> ADP + Orthophosphate + UDP-N-acetylmuramoyl-L-alanyl-D-glutamate (R02783, EC 6.3.2.9). Catalysed by UDP-N-acetylmuramoylalanine--D-glutamate ligase: SFUL_1658.
* L-Glutamate <=> D-Glutamate (R00260, EC 5.1.1.3). Catalysed by glutamate racemase: SFUL_576.
* L-Proline <=> D-Proline (R01255, EC 5.1.1.4). Catalysed by proline racemase: SFUL_5850.
* D-Proline => 1-Pyrroline-2-carboxylate. D-Proline + Oxygen <=> 1-Pyrroline-2-carboxylate + Hydrogen peroxide (R02894, EC 1.4.3.3). Catalysed by D-amino-acid oxidase: SFUL_3187, SFUL_6509.
* LL-2,6-Diaminoheptanedioate <=> meso-2,6-Diaminoheptanedioate (R02735, EC 5.1.1.7). Catalysed by diaminopimelate epimerase: SFUL_5709, SFUL_6154.
* meso-2,6-Diaminoheptanedioate => L-Lysine. meso-2,6-Diaminoheptanedioate <=> L-Lysine + CO2 (R00451, EC 4.1.1.20). Catalysed by diaminopimelate decarboxylase: SFUL_5150, SFUL_6671.
